# Photosynthesis > photophosphorylation > photosystem II > assembly > HCF244-OHP assembly factor complex > scaffold component HCF244

Organism: Marchantia polymorpha
Source: MapMan bin assignment (MapMan store resource 538)

Genes assigned to this bin (1):
- mapoly0013s0111

Identifier: 1.1.1.3.7.1
Parent bin: Photosynthesis > photophosphorylation > photosystem II > assembly > HCF244-OHP assembly factor complex
